PHAs Metabolism in Moraxella lincolnii CCUG 9405
Subsystem of EMBL GEMs Moraxella lincolnii CCUG 9405, a genome-scale metabolic model of Moraxella lincolnii CCUG 9405. It holds 24 reactions and 3 genes.
The model file names no subsystems; reactions are grouped by the subsystem or pathway that their identifiers have in BiGG, VMH, KEGG or MetaCyc, so a group may be only a fragment of its pathway.

reaction | equation | compartment | EC | gene rule | PMID
3HAACOAT100: 3 Hydroxyacyl ACPCoA Transacylase | (R)-3-Hydroxydecanoyl-[acyl-carrier protein] + CoA ⇌ Acyl carrier protein + (R)-Hydroxydecanoyl-CoA | cytosol | - | - | -
3HAACOAT120: 3 Hydroxyacyl ACPCoA Transacylase | (R)-3-Hydroxydodecanoyl-[acyl-carrier protein] + CoA ⇌ Acyl carrier protein + (R)-3-Hydroxydodecanoyl-CoA | cytosol | - | - | -
3HAACOAT140: 3 Hydroxyacyl ACPCoA Transacylase | (R)-3-Hydroxytetradecanoyl-[acyl-carrier protein] + CoA ⇌ Acyl carrier protein + (R)-3-hydroxytetradecanoyl-coa | cytosol | - | - | -
3HAACOAT60: 3 Hydroxyacyl ACPCoA Transacylase | (R)-3-Hydroxyhexanoyl-[acyl-carrier protein] + CoA ⇌ Acyl carrier protein + (R)-Hydroxyhexanoyl-CoA | cytosol | - | - | -
3HAACOAT80: 3 Hydroxyacyl ACPCoA Transacylase | (R)-3-Hydroxyoctanoyl-[acyl-carrier protein] + CoA ⇌ Acyl carrier protein + (R)-Hydroxyoctanoyl-CoA | cytosol | - | - | -
PHAPC80 | (R)-Hydroxyoctanoyl-CoA + Medium-chain length Polyhydroxyalkanoate growing. → CoA + C8:0-Medium-chain length Polyhydroxyalkanoate. | cytosol | - | WP_078307071.1 | -
DPHAPC80 | CoA + C8:0-Medium-chain length Polyhydroxyalkanoate. → (R)-Hydroxyoctanoyl-CoA + Medium-chain length Polyhydroxyalkanoate growing. | cytosol | - | WP_078306664.1 | -
RHACOAR80: 3R  3 Hydroxyacyl CoANADP oxidoreductase | 3-Oxooctanoyl-CoA + H+ + NADPH ⇌ NADP+ + (R)-Hydroxyoctanoyl-CoA | cytosol | 1.1.1.36 | WP_078308221.1 | -
PHAPC100 | (R)-Hydroxydecanoyl-CoA + Medium-chain length Polyhydroxyalkanoate growing. → CoA + C10:0-Medium-chain length Polyhydroxyalkanoate. | cytosol | - | WP_078307071.1 | -
DPHAPC100 | CoA + C10:0-Medium-chain length Polyhydroxyalkanoate. → (R)-Hydroxydecanoyl-CoA + Medium-chain length Polyhydroxyalkanoate growing. | cytosol | - | WP_078306664.1 | -
RHACOAR100: 3R  3 Hydroxyacyl CoANADP oxidoreductase | 3-Oxodecanoyl-CoA + H+ + NADPH ⇌ NADP+ + (R)-Hydroxydecanoyl-CoA | cytosol | 1.1.1.36 | WP_078308221.1 | -
PHAPC120 | (R)-3-Hydroxydodecanoyl-CoA + Medium-chain length Polyhydroxyalkanoate growing. → CoA + C12:0-Medium-chain length Polyhydroxyalkanoate. | cytosol | - | WP_078307071.1 | -
DPHAPC120 | CoA + C12:0-Medium-chain length Polyhydroxyalkanoate. → (R)-3-Hydroxydodecanoyl-CoA + Medium-chain length Polyhydroxyalkanoate growing. | cytosol | - | WP_078306664.1 | -
RHACOAR120: R  Hydroxyacyl CoANADP oxidoreductase | 3-Oxododecanoyl-CoA + H+ + NADPH ⇌ NADP+ + (R)-3-Hydroxydodecanoyl-CoA | cytosol | - | WP_078308221.1 | -
PHAPC121 | (R)-Hydroxydodecanoyl-5-en-CoA + Medium-chain length Polyhydroxyalkanoate growing. → CoA + C12:1-Medium-chain length Polyhydroxyalkanoate. | cytosol | - | WP_078307071.1 | -
DPHAPC121 | CoA + C12:1-Medium-chain length Polyhydroxyalkanoate. → (R)-Hydroxydodecanoyl-5-en-CoA + Medium-chain length Polyhydroxyalkanoate growing. | cytosol | - | WP_078306664.1 | -
PHAPC140 | (R)-3-hydroxytetradecanoyl-coa + Medium-chain length Polyhydroxyalkanoate growing. → CoA + C14:0-Medium-chain length Polyhydroxyalkanoate. | cytosol | - | WP_078307071.1 | -
DPHAPC140 | CoA + C14:0-Medium-chain length Polyhydroxyalkanoate. → (R)-3-hydroxytetradecanoyl-coa + Medium-chain length Polyhydroxyalkanoate growing. | cytosol | - | WP_078306664.1 | -
RHACOAR140: 3R  3 Hydroxyacyl CoANADP oxidoreductase | 3-Oxotetradecanoyl-CoA + H+ + NADPH ⇌ NADP+ + (R)-3-hydroxytetradecanoyl-coa | cytosol | 1.1.1.36 | WP_078308221.1 | -
PHAPC141 | (R)-3-hydroxy-cis-myristol-7-eoyl-CoA + Medium-chain length Polyhydroxyalkanoate growing. → CoA + C14:1-Medium-chain length Polyhydroxyalkanoate. | cytosol | - | WP_078307071.1 | -
DPHAPC141 | CoA + C14:1-Medium-chain length Polyhydroxyalkanoate. → (R)-3-hydroxy-cis-myristol-7-eoyl-CoA + Medium-chain length Polyhydroxyalkanoate growing. | cytosol | - | WP_078306664.1 | -
PHAPC60 | (R)-Hydroxyhexanoyl-CoA + Medium-chain length Polyhydroxyalkanoate growing. → CoA + C6:0-Medium-chain length Polyhydroxyalkanoate | cytosol | - | WP_078307071.1 | -
DPHAPC60 | CoA + C6:0-Medium-chain length Polyhydroxyalkanoate → (R)-Hydroxyhexanoyl-CoA + Medium-chain length Polyhydroxyalkanoate growing. | cytosol | - | WP_078306664.1 | -
RHACOAR60: 3R  3 Hydroxyacyl CoANADP oxidoreductase | 3-Oxohexanoyl-CoA + H+ + NADPH ⇌ NADP+ + (R)-Hydroxyhexanoyl-CoA | cytosol | 1.1.1.36 | WP_078308221.1 | -